MapMan bin: Cell cycle organisation > DNA replication > initiation > GINS DNA replication fork maintenance complex > component SLD5
Species: Eragrostis curvula
Database: MapMan bin assignment (PLAZA 5.0)
Identifier: 13.2.2.5.4
Parent bin: Cell cycle organisation > DNA replication > initiation > GINS DNA replication fork maintenance complex

Genes assigned to this bin (1):
- EJB05_33955
